Valine, leucine and isoleucine biosynthesis - Burkholderia sp. YI23
KEGG pathway byi00290
Organism: Burkholderia sp. YI23 (Prokaryotes > Bacteria > Betaproteobacteria > Burkholderia)
Genes are placed on KEGG's reference pathway by orthology. The organism may not use every step.
Class: Metabolism > Amino acid metabolism

Valine/isoleucine biosynthesis, pyruvate => valine / 2-oxobutanoate => isoleucine (module M00019, complete in this genome)
(1) Pyruvate => (S)-2-Acetolactate. (S)-2-Acetolactate + CO2 <=> 2 Pyruvate (R00226, EC 2.2.1.6). Catalysed by acetolactate synthase I/II/III large subunit: BYI23_A017810, BYI23_A026380, BYI23_B002040, BYI23_C006860, BYI23_C007100, BYI23_C011320; acetolactate synthase I/III small subunit: BYI23_A017800.
(2) (S)-2-Acetolactate <=> 3-Hydroxy-3-methyl-2-oxobutanoic acid (R05071, EC 1.1.1.86). Catalysed by ketol-acid reductoisomerase: BYI23_A017790.
(3) 3-Hydroxy-3-methyl-2-oxobutanoic acid <=> (R)-2,3-Dihydroxy-3-methylbutanoate. (R)-2,3-Dihydroxy-3-methylbutanoate + NADP+ <=> 3-Hydroxy-3-methyl-2-oxobutanoic acid + NADPH + H+ (R04440, EC 1.1.1.86). Catalysed by ketol-acid reductoisomerase: BYI23_A017790.
Alternative to steps 2-3: (S)-2-Acetolactate => (R)-2,3-Dihydroxy-3-methylbutanoate. (R)-2,3-Dihydroxy-3-methylbutanoate + NADP+ <=> (S)-2-Acetolactate + NADPH + H+ (R04439, EC 1.1.1.86). Catalysed by ketol-acid reductoisomerase: BYI23_A017790.
(4) (R)-2,3-Dihydroxy-3-methylbutanoate => 3-Methyl-2-oxobutanoic acid. (R)-2,3-Dihydroxy-3-methylbutanoate <=> 3-Methyl-2-oxobutanoic acid + H2O (R04441, EC 4.2.1.9). Catalysed by dihydroxy-acid dehydratase: BYI23_A005880, BYI23_C009780.
(5) 3-Methyl-2-oxobutanoic acid => L-Valine. L-Valine + 2-Oxoglutarate <=> 3-Methyl-2-oxobutanoic acid + L-Glutamate (R01214, EC 2.6.1.42). Catalysed by branched-chain amino acid aminotransferase: BYI23_A004650, BYI23_A012800.
(6) New starting compound: 2-Oxobutanoate => (S)-2-Aceto-2-hydroxybutanoate. Pyruvate + 2-Oxobutanoate <=> (S)-2-Aceto-2-hydroxybutanoate + CO2 (R08648, EC 2.2.1.6). Catalysed by acetolactate synthase I/II/III large subunit: BYI23_A017810, BYI23_A026380, BYI23_B002040, BYI23_C006860, BYI23_C007100, BYI23_C011320; acetolactate synthase I/III small subunit: BYI23_A017800.
(7) (S)-2-Aceto-2-hydroxybutanoate <=> (R)-3-Hydroxy-3-methyl-2-oxopentanoate (R05069, EC 1.1.1.86). Catalysed by ketol-acid reductoisomerase: BYI23_A017790.
(8) (R)-3-Hydroxy-3-methyl-2-oxopentanoate <=> (R)-2,3-Dihydroxy-3-methylpentanoate. (R)-2,3-Dihydroxy-3-methylpentanoate + NADP+ <=> (R)-3-Hydroxy-3-methyl-2-oxopentanoate + NADPH + H+ (R05068, EC 1.1.1.86). Catalysed by ketol-acid reductoisomerase: BYI23_A017790.
(9) (R)-2,3-Dihydroxy-3-methylpentanoate => (S)-3-Methyl-2-oxopentanoic acid. (R)-2,3-Dihydroxy-3-methylpentanoate <=> (S)-3-Methyl-2-oxopentanoic acid + H2O (R05070, EC 4.2.1.9). Catalysed by dihydroxy-acid dehydratase: BYI23_A005880, BYI23_C009780.
(10) (S)-3-Methyl-2-oxopentanoic acid => L-Isoleucine. L-Isoleucine + 2-Oxoglutarate <=> (S)-3-Methyl-2-oxopentanoic acid + L-Glutamate (R02199, EC 2.6.1.42). Catalysed by branched-chain amino acid aminotransferase: BYI23_A004650, BYI23_A012800.

Leucine biosynthesis, 2-oxoisovalerate => 2-oxoisocaproate (module M00432, complete in this genome)
(1) 3-Methyl-2-oxobutanoic acid + Acetyl-CoA => alpha-Isopropylmalate. alpha-Isopropylmalate + CoA <=> Acetyl-CoA + 3-Methyl-2-oxobutanoic acid + H2O (R01213, EC 2.3.3.13). Catalysed by 2-isopropylmalate synthase: BYI23_A017100, BYI23_A012810, BYI23_A002360.
(2) alpha-Isopropylmalate <=> (2R,3S)-3-Isopropylmalate. alpha-Isopropylmalate <=> 2-Isopropylmaleate + H2O (R03968, EC 4.2.1.33). Catalysed by 3-isopropylmalate/(R)-2-methylmalate dehydratase large subunit: BYI23_C000910, BYI23_D003970, BYI23_D004350, BYI23_C007250, BYI23_D016140, BYI23_B011790, BYI23_C012330; 3-isopropylmalate/(R)-2-methylmalate dehydratase small subunit: BYI23_C000920, BYI23_D004360, BYI23_C007260, BYI23_B011780, BYI23_C012340. Then: (2R,3S)-3-Isopropylmalate <=> 2-Isopropylmaleate + H2O (R04001, EC 4.2.1.33). Catalysed by 3-isopropylmalate/(R)-2-methylmalate dehydratase large subunit: BYI23_C000910, BYI23_D003970, BYI23_D004350, BYI23_C007250, BYI23_D016140, BYI23_B011790, BYI23_C012330; 3-isopropylmalate/(R)-2-methylmalate dehydratase small subunit: BYI23_C000920, BYI23_D004360, BYI23_C007260, BYI23_B011780, BYI23_C012340.
(3) (2R,3S)-3-Isopropylmalate => 4-Methyl-2-oxopentanoate. (2R,3S)-3-Isopropylmalate + NAD+ <=> (2S)-2-Isopropyl-3-oxosuccinate + NADH + H+ (R04426, EC 1.1.1.85). Catalysed by 3-isopropylmalate dehydrogenase: BYI23_C000930, BYI23_B011770, BYI23_C012350. Then: 4-Methyl-2-oxopentanoate + CO2 <=> (2S)-2-Isopropyl-3-oxosuccinate (R01652). Non-enzymatic.

Isoleucine biosynthesis, pyruvate => 2-oxobutanoate (module M00535, partly present)
(1) Pyruvate => (R)-2-Methylmalate. Reaction R07399. No gene is listed for this step.
(2) (R)-2-Methylmalate => 2-Methylmaleate. (R)-2-Methylmalate <=> 2-Methylmaleate + H2O (R03896, EC 4.2.1.35). Catalysed by 3-isopropylmalate/(R)-2-methylmalate dehydratase large subunit: BYI23_C000910, BYI23_D003970, BYI23_D004350, BYI23_C007250, BYI23_D016140, BYI23_B011790, BYI23_C012330; 3-isopropylmalate/(R)-2-methylmalate dehydratase small subunit: BYI23_C000920, BYI23_D004360, BYI23_C007260, BYI23_B011780, BYI23_C012340.
(3) 2-Methylmaleate => D-erythro-3-Methylmalate. 2-Methylmaleate + H2O <=> D-erythro-3-Methylmalate (R03898, EC 4.2.1.35). Catalysed by 3-isopropylmalate/(R)-2-methylmalate dehydratase large subunit: BYI23_C000910, BYI23_D003970, BYI23_D004350, BYI23_C007250, BYI23_D016140, BYI23_B011790, BYI23_C012330; 3-isopropylmalate/(R)-2-methylmalate dehydratase small subunit: BYI23_C000920, BYI23_D004360, BYI23_C007260, BYI23_B011780, BYI23_C012340.
(4) D-erythro-3-Methylmalate => 2-Oxobutanoate. 2-Oxobutanoate + CO2 + NADH + H+ <=> D-erythro-3-Methylmalate + NAD+ (R00994, EC 1.1.1.85). Catalysed by 3-isopropylmalate dehydrogenase: BYI23_C000930, BYI23_B011770, BYI23_C012350.

Further reactions
L-Threonine => 2-Oxobutanoate. L-Threonine <=> 2-Oxobutanoate + Ammonia (R00996, EC 4.3.1.19). Catalysed by threonine dehydratase: BYI23_A002920, BYI23_A011960, eutB (BYI23_B003690).
3-Methyl-2-oxobutanoic acid <=> L-Valine. L-Valine + Pyruvate <=> 3-Methyl-2-oxobutanoic acid + L-Alanine (R01215, EC 2.6.1.66). Catalysed by alanine-synthesizing transaminase: BYI23_A011850.
3-Methyl-2-oxobutanoic acid => L-Valine. L-Valine + H2O + NAD+ <=> 3-Methyl-2-oxobutanoic acid + Ammonia + NADH + H+ (R01434, EC 1.4.1.9). Catalysed by leucine dehydrogenase: BYI23_C001260.
(S)-3-Methyl-2-oxopentanoic acid => L-Isoleucine. L-Isoleucine + NAD+ + H2O <=> (S)-3-Methyl-2-oxopentanoic acid + Ammonia + NADH + H+ (R02196, EC 1.4.1.9). Catalysed by leucine dehydrogenase: BYI23_C001260.
L-Leucine <=> 4-Methyl-2-oxopentanoate. L-Leucine + H2O + NAD+ <=> 4-Methyl-2-oxopentanoate + Ammonia + NADH + H+ (R01088, EC 1.4.1.9). Catalysed by leucine dehydrogenase: BYI23_C001260.
L-Leucine <=> 4-Methyl-2-oxopentanoate. L-Leucine + 2-Oxoglutarate <=> 4-Methyl-2-oxopentanoate + L-Glutamate (R01090, EC 2.6.1.42). Catalysed by branched-chain amino acid aminotransferase: BYI23_A004650, BYI23_A012800.

Modules complete in this genome
Valine/isoleucine biosynthesis, pyruvate => valine / 2-oxobutanoate => isoleucine (M00019)
Isoleucine biosynthesis, threonine => 2-oxobutanoate => isoleucine (M00570)
Leucine biosynthesis, 2-oxoisovalerate => 2-oxoisocaproate (M00432)
